Organism: Cucumis sativus
Source: MapMan bin assignment (MapMan store resource 536)

Genes assigned to this bin (1):
- csav3_2g024810

MapMan bin: Coenzyme metabolism > phylloquinone biosynthesis > 2-phytyl-1,4-naphthoquinone methyltransferase (MenG)
Identifier: 7.14.8
Parent bin: Coenzyme metabolism > phylloquinone biosynthesis
